Organism: Halalkalibacillus sediminis. Proteins placed by automatic annotation (unreviewed entries).

Sub-pathway: D-glyceraldehyde 3-phosphate and glycerone phosphate from D-tagatose 6-phosphate
Step 1 of 2: tagatose-6-phosphate kinase (EC 2.7.1.144). Genes: pfkB (CEY16_07120, A0A2I0QTP2)
  D-tagatofuranose 6-phosphate + ATP = D-tagatofuranose 1,6-bisphosphate + ADP + H(+) [RHEA:12420]

Pathway: D-tagatose 6-phosphate degradation (carbohydrate metabolism) in Halalkalibacillus sediminis.
